Organism: candidate division MSBL1 archaeon SCGC-AAA259J03. Proteins placed by automatic annotation (unreviewed entries).

Sub-pathway: L-threonine from L-aspartate
Step 5 of 5: threonine synthase (EC 4.2.3.1). Genes: AKJ39_00185 (A0A656YXL3)
  O-phospho-L-homoserine + H2O = L-threonine + phosphate [RHEA:10840]

Pathway: L-threonine biosynthesis (amino-acid biosynthesis) in candidate division MSBL1 archaeon SCGC-AAA259J03.
